One subsystem of EMBL GEMs Pontibacillus halophilus JSM 076056 DSM 19796, a genome-scale metabolic model of Pontibacillus halophilus JSM 076056 DSM 19796: 7 reactions and 6 genes.
The model file names no subsystems; reactions are grouped by the subsystem or pathway that their identifiers have in BiGG, VMH, KEGG or MetaCyc, so a group may be only a fragment of its pathway.

1. L-alanyl-gamma-L-glutamate peptidase, EC 3.4.13.18
   L-alanine-L-glutamate + H2O => L-Alanine + L-Glutamate  (cytosol)
   Genes: WP_026800849.1

2. Murein L,D-endopeptidase (murein5px3p) (periplasm)
   H2O + Two disacharide linked murein units, pentapeptide corsslinked tripeptide (A2pm->A2pm) (middle of chain) => Two linked disacharide pentapeptide and tripeptide murein units (uncrosslinked, middle of chain)  (periplasm)
   Genes: WP_026799824.1 or WP_026800811.1 or WP_051239591.1

3. Murein lytic transglycosylase (murein4p4p) (periplasm)
   Two linked disacharide tetrapeptide murein units (uncrosslinked, middle of chain) => 2 N-Acetyl-D-glucosamine(anhydrous)N-Acetylmuramyl-tetrapeptide  (periplasm)
   Genes: WP_081658229.1

4. N-Acetyl-D-glucosamine(anhydrous)N-Acetylmuramyl-tetrapeptide amidase (periplasm)
   N-Acetyl-D-glucosamine(anhydrous)N-Acetylmuramyl-tetrapeptide + H2O => L-alanine-D-glutamate-meso-2,6-diaminoheptanedioate-D-alanine + N-Acetyl-D-glucosamine(anhydrous)N-Acetylmuramic acid  (periplasm)
   Genes: WP_081658202.1

5. Murein lytic transglycosylase (murein4p3p) (periplasm)
   Two linked disacharide tetrapeptide and tripeptide murein units (uncrosslinked, middle of chain) => N-Acetyl-D-glucosamine(anhydrous)N-Acetylmuramyl-tripeptide + N-Acetyl-D-glucosamine(anhydrous)N-Acetylmuramyl-tetrapeptide  (periplasm)
   Genes: WP_081658229.1

6. N-Acetyl-D-glucosamine(anhydrous)N-Acetylmuramyl-tripeptide amidase (periplasm)
   N-Acetyl-D-glucosamine(anhydrous)N-Acetylmuramyl-tripeptide + H2O => L-alanine-D-glutamate-meso-2,6-diaminoheptanedioate + N-Acetyl-D-glucosamine(anhydrous)N-Acetylmuramic acid  (periplasm)
   Genes: WP_081658202.1

7. Murein lytic transglycosylase (murein3p3p) (periplasm)
   Two linked disacharide tripeptide murein units (uncrosslinked, middle of chain) => 2 N-Acetyl-D-glucosamine(anhydrous)N-Acetylmuramyl-tripeptide  (periplasm)
   Genes: WP_081658229.1

Genes: WP_081658202.1, WP_026800849.1, WP_026799824.1, WP_026800811.1, WP_051239591.1, WP_081658229.1

Subsystem: Murein Recycling